Unassigned in Corynebacterium ammoniagenes DSM 20306
Subsystem of AGORA2 Corynebacterium ammoniagenes DSM 20306, a genome-scale metabolic model of Corynebacterium ammoniagenes DSM 20306, version 2.01. It holds 5 reactions and 6 genes.

1. Propanoate:CoA ligase (AMP-forming) irreversible
   ATP + H+ + Propionate -> Propinol adenylate + Diphosphate  (cytosol)
   Genes: g.2775.peg.1830

2. Propinol Adenylate:Coa Ligase (AMP-Forming) Ec:6.2.1.17 Ec:6.2.1.1
   Propinol adenylate + CoA <-> AMP + H+ + Propanoyl-CoA  (cytosol)
   Genes: g.2775.peg.1830

3. ATP:(R)-Glycerate 3-Phosphotransferase Ec:2.7.1.31
   ATP + D-glycerate -> 3-Phospho-D-glycerate + ADP + H+  (cytosol)
   Genes: (g.2775.peg.1733 or g.2775.peg.849 or g.2775.peg.2361) or g.2775.peg.1558

4. Isocitrate:NADP+ Oxidoreductase (Decarboxylating) Ec:1.1.1.42
   Isocitrate + NADP+ <-> oxalatosuccinate(3-) + H+ + NADPH  (cytosol)
   Genes: g.2775.peg.1635

5. Oxalosuccinate:NADP+ Oxidoreductase (Decarboxylating) Ec:1.1.1.42
   oxalatosuccinate(3-) + H+ -> 2-Oxoglutarate + CO2  (cytosol)
   Genes: g.2775.peg.1635